Organism: Capnocytophaga granulosa. Proteins placed by automatic annotation (unreviewed entries).

Sub-pathway: AMP from ADP
Step 1 of 1: adenylate kinase (EC 2.7.4.3). Genes: adk (SAMN05444420_10190, A0A1H2Q9U6)
  AMP + ATP = 2 ADP [RHEA:12973]

Sub-pathway: AMP from adenine
Step 1 of 1: adenine phosphoribosyltransferase (EC 2.4.2.7). Genes: apt (SAMN05444420_10940, A0A1H2Z8L0)
  AMP + diphosphate = 5-phospho-alpha-D-ribose 1-diphosphate + adenine [RHEA:16609]

Pathway: AMP biosynthesis via salvage pathway (purine metabolism) in Capnocytophaga granulosa.
